# Maturity onset diabetes of the young - Pongo pygmaeus (Bornean orangutan)
KEGG pathway ppyg04950
Organism: Pongo pygmaeus (Bornean orangutan) (Eukaryotes > Animals > Mammals > Primates)
Projected from a reference pathway through KEGG orthologs, so not all of it need apply to this organism.
Class: Human Diseases > Endocrine and metabolic disease

About 2-5% of type II diabetic patients suffer from a monogenic disease with autosomal dominant inheritance. This monogenic form of type II diabetes is called maturity onset diabetes of the young (MODY). We now know that MODY is caused by heterozygous mutations in at least five genes encoding transcription factors: HNF4alpha (MODY1), HNF1alpha (MODY3), PDX1 (MODY4), HNF1beta (MODY5) and NEUROD1 (MODY6). MODY2, which is so far the only subtype not related to a transcription factor, is caused by mutations in the glucokinase gene. Mutations of MODY transcription factor genes lead to abnormal expression of genes involved in pancreatic islet development and metabolism.

Interactions and regulation (reference wiring, genes placed by orthology)
- Key: -> activation, -| inhibition, => induced expression, =| repressed expression, --- binding, -+- dissociation, ..> indirect effect, -/- lost interaction, ... state change.
- HHEX ..> PDX1
- PDX1 => NR5A2
- MNX1 ..> PDX1
- ONECUT1 => PDX1
- ONECUT1 => HNF1B; NEUROG3
- NEUROG3 => NKX2-2; PAX6; PAX4; NEUROD1
- NKX2-2 ..> NKX6-1
- HES1 -| NEUROG3
- FOXA2 => PDX1
- PDX1 => NKX6-1; HNF4A
- HNF4A => PKLR; SLC2A2
- MAFA => PDX1; INS
- PAX6 => PDX1; IAPP; GCK; INS
- HNF1A => HNF4A; HNF4G; FOXA3
- NKX2-2 => INS; GCK; IAPP
- NEUROD1 => INS; GCK; IAPP

Genes
- INS (129007934): (RefSeq) insulin [K04526]
- HES1 (129033892): transcription factor HES-1 [K06054]
- HNF4A (129021755): hepatocyte nuclear factor 4-alpha [K07292]
- SLC2A2 (129032476): (RefSeq) solute carrier family 2, facilitated glucose transporter member 2 [K07593]
- PDX1 (129011484): insulin promoter factor 1 [K07594]
- MAFA (129042556): transcription factor MAFA [K07595]
- HHEX (129006624): homeobox protein HEX [K08024]
- MNX1 (129040614): homeobox protein HB9 [K08025]
- ONECUT1 (129014457): one cut domain, family member 1 (hepatocyte nuclear factor 6) [K08026]
- NR5A2 (129015622): nuclear receptor subfamily 5 group A member 2 [K08027]
- NEUROG3 (129006653): neurogenin 3 [K08028]
- NKX2-2 (129022002): homeobox protein Nkx-2.2 [K08029]
- NKX6-1 (129035114): homeobox protein Nkx-6.1 [K08030]
- PAX6 (129008955): paired box protein 6 [K08031]
- PAX4 (129040587): paired box protein 4 [K08032]
- NEUROD1 (129032147): neurogenic differentiation factor 1 [K08033]
- HNF1B (129016972): transcription factor 2, hepatocyte nuclear factor 1-beta [K08034]
- FOXA2 (129021778): forkhead box protein A2, hepatocyte nuclear factor 3-beta [K08035]
- HNF1A (129009566): transcription factor 1, hepatocyte nuclear factor 1-alpha [K08036]
- HNF4G (129043016): hepatocyte nuclear factor 4-gamma [K08037]
- FOXA3 (129021151): forkhead box protein A3, hepatocyte nuclear factor 3-gamma [K08038]
- IAPP (129009337): islet amyloid polypeptide [K08039]
- BHLHA15 (129040609): class A basic helix-loop-helix protein 15 [K08040]
- PKLR (129017990): (RefSeq) pyruvate kinase PKLR isoform X1 [K12406; EC 2.7.1.40]
- GCK (129040338): (RefSeq) hexokinase-4 isoform X1 [K12407; EC 2.7.1.2]
- RFX6 (129038619): regulatory factor X 6 [K19521]
